Tryptophan metabolism in Malassezia globosa (strain ATCC MYA-4612 / CBS 7966)
Subsystem of Path2Models BMID000000141859, a genome-scale metabolic model of Malassezia globosa (strain ATCC MYA-4612 / CBS 7966). It holds 16 reactions and 8 genes.
The model assigns no subsystems; reactions are grouped by the KEGG pathway of their KEGG reaction, so a group may be only a fragment of its pathway. Arrows are two-way because the pipeline did not curate directions.

1. Acetyl-CoA:acetyl-CoA C-acetyltransferase, EC 2.3.1.16, 2.3.1.9
   CoA + acetoacetyl-CoA(4-) ⇌ 2 acetyl-CoA(4-)  (intracellular)
   Genes: MGL_0566

2. 5-Hydroxy-L-tryptophan:2-oxoglutarate aminotransferase, EC 2.6.1.27
   2-oxoglutarate + 5-hydroxy-L-tryptophan zwitterion ⇌ L-glutamate + 5-Hydroxyindolepyruvate  (intracellular)
   Genes: MGL_2601

3. L-Tryptophan:2-oxoglutarate aminotransferase, EC 2.6.1.27
   2-oxoglutarate + L-tryptophan zwitterion ⇌ 3-(indol-3-yl)pyruvate + L-glutamate  (intracellular)
   Genes: MGL_2601

4. 3-Hydroxy-L-kynurenine:2-oxoglutarate aminotransferase, EC 2.6.1.7
   2-oxoglutarate + 3-hydroxy-L-kynurenine zwitterion ⇌ 4-(2-amino-3-hydroxyphenyl)-2,4-dioxobutanoate + L-glutamate  (intracellular)
   Genes: MGL_1970

5. L-Kynurenine:2-oxoglutarate aminotransferase, EC 2.6.1.7
   2-oxoglutarate + L-kynurenine zwitterion ⇌ 4-(2-aminophenyl)-2,4-dioxobutanoate + L-glutamate  (intracellular)
   Genes: MGL_1970

6. L-Tryptophan:oxygen oxidoreductase (deaminating), EC 1.4.3.2
   H2O + dioxygen + L-tryptophan zwitterion ⇌ NH4(+) + hydrogen peroxide + 3-(indol-3-yl)pyruvate  (intracellular)
   Genes: MGL_2601

7. RXN-10139.c, EC 2.6.1.-, 2.6.1.99
   pyruvate + L-tryptophan zwitterion ⇌ 3-(indol-3-yl)pyruvate + L-alanine zwitterion  (intracellular)
   Genes: MGL_2601

8. Indole-3-acetamide amidohydrolase, EC 3.5.1.4
   H2O + indole-3-acetamide ⇌ NH4(+) + indole-3-acetate  (intracellular)
   Genes: MGL_3569

9. Indole-3-acetaldehyde:NAD+ oxidoreductase, EC 1.2.1.3
   H2O + indole-3-acetaldehyde + NAD(+) ⇌ 2 H(+) + NADH(2-) + indole-3-acetate  (intracellular)
   Genes: MGL_1733

10. (S)-3-Hydroxybutanoyl-CoA:NAD+ oxidoreductase, EC 1.1.1.157, 1.1.1.211, 1.1.1.35
   H(+) + NADH(2-) + acetoacetyl-CoA(4-) ⇌ (S)-3-hydroxybutanoyl-CoA(4-) + NAD(+)  (intracellular)
   Genes: MGL_2947

11. 2-oxoadipate dehydrogenase complex, EC 1.2.1.52, 1.2.4.2, 1.8.1.4, 2.3.1.61
   CoA + 2-oxoadipate(2-) + NAD(+) ⇌ NADH(2-) + CO(2) + glutaryl-CoA(5-)  (intracellular)
   Genes: MGL_1190

12. 5-Hydroxykynurenamine decarboxy-lyase, EC 4.1.1.28
   H(+) + 5-hydroxy-L-kynurenine ⇌ CO(2) + 5-hydroxykynurenamine  (intracellular)
   Genes: MGL_3372

13. 5-Hydroxy-L-tryptophan decarboxy-lyase, EC 4.1.1.28
   H(+) + 5-hydroxy-L-tryptophan zwitterion ⇌ CO(2) + serotonin  (intracellular)
   Genes: MGL_3372

14. L-Tryptophan decarboxy-lyase, EC 4.1.1.28
   H(+) + L-tryptophan zwitterion ⇌ CO(2) + tryptaminium  (intracellular)
   Genes: MGL_3372

15. 5-Hydroxyindoleacetaldehyde:NAD+ oxidoreductase, EC 1.2.1.3
   2 H(+) + NADH(2-) + (5-hydroxyindol-3-yl)acetate ⇌ (5-hydroxyindol-3-yl)acetaldehyde + H2O + NAD(+)  (intracellular)
   Genes: MGL_1733

16. 5-hydroxyindoleacetaldehyde:oxygen oxidoreductase, EC 1.2.3.1
   H(+) + (5-hydroxyindol-3-yl)acetate + hydrogen peroxide ⇌ (5-hydroxyindol-3-yl)acetaldehyde + H2O + dioxygen  (intracellular)
   Genes: MGL_1733